Hormone signaling, transport, and metabolism

Organism: Triticum aestivum
Source: Plant Reactome R-TAE-2744341

Inferred computationally, by protein orthology, from the curated rice pathway; names of forms and residue numbers follow that pathway's proteins.

Parent pathway: Metabolism and regulation
Sub-pathways:
- Strigolactone biosynthesis (followed by: Strigolactone signaling)
- Strigolactone signaling
- IAA biosynthesis I
- IAA biosynthesis II
- IAA biosynthesis VI (via indole-3-acetamide)
- Brassinosteroid biosynthesis II
- Cytokinins 7-N-glucoside biosynthesis
- Cytokinins 9-N-glucoside biosynthesis
- Cytokinins-O-glucoside biosynthesis
- Jasmonic acid biosynthesis
- Jasmonic acid signaling
- GA12 biosynthesis
- Gibberellin biosynthesis I (non C-3, non C-13 hydroxylation)
- Gibberellin biosynthesis II (early C-3 hydroxylation)
- Gibberellin biosynthesis III (early C-13 hydroxylation)
- ABA biosynthesis and mediated signaling
- Abscisic acid homeostasis
- Ethylene biosynthesis and signaling
- Brassinosteroid signaling
- Gibberellin signaling
- Salicylic acid signaling
- Auxin signalling
- Auxin transport

Participating genes (sub-pathways included) (993): AFP-B1, LOC100037565, LOC100049023, LOC100049025, LOC100049032, LOC100049033, LOC100127075, LOC100127076, LOC100146080, LOC100192132, LOC100192142, LOC100192147, LOC100192158, LOC100192166, LOC100192175, LOC100240700, LOC100415862, LOC100499185, LOC100682441, LOC100682473, LOC100682505, LOC100682512, LOC100859955, LOC101290590, LOC101290636, LOC101290654, LOC123039698, LOC123039787, LOC123040183, LOC123040184, LOC123040412, LOC123040507, LOC123040571, LOC123040573, LOC123041242, LOC123041738, LOC123041767, LOC123042006, LOC123042444, LOC123042445, LOC123042476, LOC123042478, LOC123042978, LOC123043014, LOC123043073, LOC123043081, LOC123043615, LOC123043638, LOC123044219, LOC123044350, LOC123044430, LOC123045043, LOC123045331, LOC123045523, LOC123045540, LOC123045591, LOC123045680, LOC123045925, LOC123046086, LOC123046088, LOC123046209, LOC123046237, LOC123046245, LOC123046473, LOC123046692, LOC123046943, LOC123046954, LOC123047000, LOC123047495, LOC123048156, LOC123048294, LOC123048309, LOC123048346, LOC123048347, LOC123048350, LOC123048584, LOC123048605, LOC123049193, LOC123049705, LOC123049726, LOC123049863, LOC123050141, LOC123050221, LOC123050388, LOC123050389, LOC123050416, LOC123050417, LOC123050856, LOC123050916, LOC123051328, LOC123051406, LOC123051494, LOC123051611, LOC123052098, LOC123052163, LOC123052296, LOC123052851, LOC123053053, LOC123053161, LOC123053169, LOC123053385, LOC123053434, LOC123053467, LOC123053969, LOC123054115, LOC123054121, LOC123054247, LOC123054551, LOC123054784, LOC123054832, LOC123054890, LOC123055338, LOC123055773, LOC123056732, LOC123057661, LOC123057925, LOC123057950, LOC123058228, LOC123058366, LOC123058405, LOC123058519, LOC123058537, LOC123058625, LOC123058693, LOC123058793, LOC123058891, LOC123059767, LOC123059924, LOC123060025, LOC123060149, LOC123060273, LOC123060339, LOC123060357, LOC123060358, LOC123060380, LOC123060506, LOC123060507, LOC123060608, LOC123060779, LOC123060780, LOC123060802, LOC123060897, LOC123060960, LOC123061198, LOC123061312, LOC123061325, LOC123061581, LOC123061638, LOC123061687, LOC123061765, LOC123061897, LOC123062059, LOC123062082, LOC123062173, LOC123062352, LOC123062420, LOC123062465, LOC123062673, LOC123062920, LOC123063198, LOC123063246, LOC123063326, LOC123063662, LOC123064864, LOC123064947, LOC123064987, LOC123065267, LOC123065271, LOC123065477, LOC123065523, LOC123065607, LOC123065731, LOC123065816, LOC123065935, LOC123066046, LOC123066457, LOC123066864, LOC123066865, LOC123066866, LOC123067325, LOC123067684, LOC123067720, LOC123067774, LOC123068186, LOC123068232, LOC123068377, LOC123068633, LOC123068780, LOC123068886, LOC123068888, LOC123068919, LOC123068925, LOC123069058, LOC123069064, LOC123069166, LOC123069272, LOC123069345, LOC123069361, LOC123069364, LOC123069510, LOC123069556, LOC123069945, LOC123069946, LOC123069963, LOC123070213, LOC123070318, LOC123070351, LOC123070421, LOC123070513, LOC123070587, LOC123070689, LOC123070785, LOC123070807, LOC123070903, LOC123071203, LOC123071253, LOC123071491, LOC123072105, LOC123072804, LOC123073828, LOC123074397, LOC123074549, LOC123074578, LOC123074624, LOC123074628, LOC123074700, LOC123074884, LOC123074984, LOC123075096, LOC123075814, LOC123076403, LOC123076738, LOC123076922, LOC123077157, LOC123077285, LOC123077330, LOC123077365, LOC123077383, LOC123077387, LOC123077409, LOC123077414, LOC123077436, LOC123077445, LOC123077581, LOC123077582, LOC123077689, LOC123077860, LOC123077879, LOC123078046, LOC123078269, LOC123078425, LOC123078653, LOC123078865, LOC123078993, LOC123079102, LOC123079289, LOC123079307, LOC123079489, LOC123079560, LOC123079611, LOC123079824, LOC123080389, LOC123080436, LOC123080545, LOC123080856, LOC123080971, LOC123081506, LOC123081901, LOC123082324, LOC123082515, LOC123082516, LOC123082934, LOC123083250, LOC123083251, LOC123083274, LOC123083277, LOC123083350, LOC123084672, LOC123084707, LOC123084709, LOC123084716, LOC123084994, LOC123085314, LOC123085381, LOC123085413, LOC123085753, LOC123086014, LOC123086341, LOC123086349, LOC123086397, LOC123086460, LOC123086471, LOC123086556, LOC123086651, LOC123087134, LOC123087136, LOC123087323, LOC123087753, LOC123087860, LOC123088253, LOC123088306, LOC123088307, LOC123088309, LOC123088429, LOC123088590, LOC123089269, LOC123089408, LOC123090612, LOC123090825, LOC123090827, LOC123091014, LOC123091261, LOC123091320, LOC123091366, LOC123091647, LOC123091852, LOC123092249, LOC123092263, LOC123092295, LOC123092445, LOC123092625, LOC123092728, LOC123093070, LOC123093281, LOC123093285, LOC123093384, LOC123094122, LOC123094153, LOC123094154, LOC123094397, LOC123094842, LOC123094866, LOC123095651, LOC123095837, LOC123095907, LOC123095926, LOC123096295, LOC123096552, LOC123096653, LOC123097291, LOC123097585, LOC123097603, LOC123097625, LOC123097636, LOC123097767, LOC123097934, LOC123097963, LOC123098023, LOC123098355, LOC123098548, LOC123098654, LOC123098668, LOC123098669, LOC123098716, LOC123099298, LOC123099299, LOC123099519, LOC123099549, LOC123099848, LOC123099871, LOC123099932, LOC123100463, LOC123100464, LOC123100821, LOC123101854, LOC123101959, LOC123102098, LOC123102237, LOC123102395, LOC123102663, LOC123102680, LOC123103232, LOC123103578, LOC123103607, LOC123103664, LOC123103697, LOC123103761, LOC123103928, LOC123103933, LOC123103934, LOC123104279, LOC123104526, LOC123104542, LOC123104942, LOC123105237, LOC123105284, LOC123105337, LOC123105340, LOC123105341, LOC123105344, LOC123105718, LOC123105724, LOC123105817, LOC123106400, LOC123107099, LOC123107102, LOC123107274, LOC123107442, LOC123107444, LOC123107446, LOC123107447, LOC123107905, LOC123108298, LOC123108299, LOC123110078, LOC123110232, LOC123110233, LOC123110413, LOC123110571, LOC123110801, LOC123110846, LOC123110860, LOC123111194, LOC123111423, LOC123111778, LOC123111824, LOC123111918, LOC123112158, LOC123112162, LOC123112163, LOC123112534, LOC123112806, LOC123113037, LOC123113052, LOC123113245, LOC123113272, LOC123113548, LOC123113606, LOC123113607, LOC123113609, LOC123113898, LOC123114050, LOC123114056, LOC123114181, LOC123114279, LOC123116183, LOC123116228, LOC123116229, LOC123116432, LOC123116583, LOC123116584, LOC123116585, LOC123117627, LOC123117885, LOC123117886, LOC123119080, LOC123119282, LOC123119285, LOC123119305, LOC123119420, LOC123119590, LOC123119799, LOC123119858, LOC123120269, LOC123120536, LOC123121281, LOC123121341, LOC123121445, LOC123121476, LOC123121546, LOC123121554, LOC123121632, LOC123121634, LOC123121699, LOC123121702, LOC123121703, LOC123121822, LOC123121930, LOC123121941, LOC123122036, LOC123122248, LOC123122571, LOC123122753, LOC123122787, LOC123123029, LOC123123031, LOC123123032, LOC123123081, LOC123123127, LOC123123129, LOC123123132, LOC123123133, LOC123123332, LOC123123383, LOC123123404, LOC123123418, LOC123123540, LOC123123546, LOC123123764, LOC123124862, LOC123124960, LOC123125032, LOC123125187, LOC123125188, LOC123125189, LOC123125190, LOC123125282, LOC123125407, LOC123125866, LOC123126228, LOC123127307, LOC123127338, LOC123127803, LOC123127804, LOC123127872, LOC123128025, LOC123128258, LOC123128571, LOC123128593, LOC123129002, LOC123130488, LOC123131012, LOC123131093, LOC123132253, LOC123132455, LOC123132508, LOC123133128, LOC123133131, LOC123133594, LOC123134574, LOC123134736, LOC123134841, LOC123134924, LOC123135024, LOC123135477, LOC123136299, LOC123136584, LOC123136633, LOC123136741, LOC123136940, LOC123136961, LOC123137026, LOC123137383, LOC123137562, LOC123137563, LOC123137564, LOC123137768, LOC123137806, LOC123138096, LOC123138323, LOC123138338, LOC123138440, LOC123138464, LOC123138500, LOC123139879, LOC123140058, LOC123140705, LOC123140800, LOC123141920, LOC123142367, LOC123142935, LOC123143403, LOC123143693, LOC123143803, LOC123144100, LOC123144141, LOC123144225, LOC123144362, LOC123144410, LOC123144725, LOC123144908, LOC123144909, LOC123145026, LOC123145027, LOC123145123, LOC123145377, LOC123145506, LOC123145569, LOC123145689, LOC123145716, LOC123145789, LOC123145822, LOC123145958, LOC123146017, LOC123146179, LOC123146369, LOC123146972, LOC123147107, LOC123147276, LOC123147370, LOC123147523, LOC123147621, LOC123147725, LOC123147811, LOC123148035, LOC123148078, LOC123148574, LOC123148598, LOC123148636, LOC123148814, LOC123148866, LOC123148892, LOC123148922, LOC123149045, LOC123149072, LOC123149334, LOC123149340, LOC123149475, LOC123149901, LOC123149964, LOC123150018, LOC123150328, LOC123150854, LOC123151202, LOC123151221, LOC123152042, LOC123152052, LOC123152136, LOC123152137, LOC123152475, LOC123152529, LOC123154179, LOC123154551, LOC123154609, LOC123154635, LOC123154990, LOC123154993, LOC123155680, LOC123156061, LOC123156069, LOC123156556, LOC123156694, LOC123156701, LOC123157129, LOC123157167, LOC123157229, LOC123157236, LOC123159032, LOC123159121, LOC123159401, LOC123159508, LOC123159587, LOC123159619, LOC123159727, LOC123159974, LOC123160002, LOC123160075, LOC123160118, LOC123160434, LOC123161148, LOC123161438, LOC123161482, LOC123161517, LOC123161634, LOC123161689, LOC123161955, LOC123162003, LOC123162043, LOC123162439, LOC123162914, LOC123163008, LOC123163068, LOC123163736, LOC123163801, LOC123163890, LOC123164297, LOC123164312, LOC123164583, LOC123164613, LOC123164647, LOC123164721, LOC123164801, LOC123164889, LOC123165013, LOC123165179, LOC123165566, LOC123165733, LOC123165769, LOC123165857, LOC123165942, LOC123165955, LOC123166259, LOC123166393, LOC123166410, LOC123166457, LOC123166651, LOC123167237, LOC123167696, LOC123167873, LOC123167887, LOC123168000, LOC123168057, LOC123168161, LOC123168202, LOC123168350, LOC123168457, LOC123168788, LOC123169054, LOC123169172, LOC123169195, LOC123169236, LOC123169305, LOC123169398, LOC123169461, LOC123169481, LOC123170206, LOC123170278, LOC123170528, LOC123170723, LOC123170831, LOC123172219, LOC123172575, LOC123172586, LOC123172606, LOC123174852, LOC123176496, LOC123177414, LOC123179107, LOC123180118, LOC123180651, LOC123181066, LOC123181091, LOC123181180, LOC123181418, LOC123181434, LOC123181467, LOC123181598, LOC123181987, LOC123182179, LOC123182627, LOC123182802, LOC123183047, LOC123183053, LOC123183095, LOC123183230, LOC123183299, LOC123184179, LOC123184392, LOC123184393, LOC123184629, LOC123184683, LOC123184976, LOC123185796, LOC123185822, LOC123186026, LOC123186363, LOC123186364, LOC123186365, LOC123186393, LOC123186733, LOC123186873, LOC123187281, LOC123187416, LOC123187543, LOC123187957, LOC123188019, LOC123188078, LOC123188770, LOC123188966, LOC123189081, LOC123189292, LOC123189371, LOC123189447, LOC123189864, LOC123189866, LOC123189972, LOC123189996, LOC123190006, LOC123190013, LOC123190133, LOC123190497, LOC123190542, LOC123190626, LOC123190676, LOC123191059, LOC123191225, LOC123191449, LOC542785, LOC542786, LOC542926, LOC543008, LOC543130, LOC543167, LOC543179, LOC543237, LOC543357, LOC543452, LOC543461, LOC606348, LOC780688, RHT1, TraesCS1A02G091300, TraesCS1A02G193200, TraesCS1A02G208500, TraesCS1A02G328800, TraesCS1A02G369200, TraesCS1A02G415700, TraesCS1B02G054000, TraesCS1B02G107000, TraesCS1B02G119100, TraesCS1B02G222500, TraesCS1B02G249600, TraesCS1B02G387900, TraesCS1B02G418400, TraesCS1D02G099900, TraesCS1D02G345400, TraesCS2A02G088400, TraesCS2A02G099900, TraesCS2A02G250600, TraesCS2A02G286200, TraesCS2A02G315100, TraesCS2A02G429600, TraesCS2A02G506500, TraesCS2A02G547800, TraesCS2A02G552200, TraesCS2B02G104000, TraesCS2B02G268400, TraesCS2B02G273500, TraesCS2B02G302900, TraesCS2B02G337500, TraesCS2B02G416100, TraesCS2B02G433800, TraesCS2B02G445400, TraesCS2B02G450100, TraesCS2B02G450200, TraesCS2B02G469200, TraesCS2B02G494400, TraesCS2B02G534800, TraesCS2B02G578500, TraesCS2B02G583600, TraesCS2B02G628900, TraesCS2D02G086000, TraesCS2D02G099400, TraesCS2D02G249800, TraesCS2D02G254400, TraesCS2D02G313400, TraesCS2D02G375600, TraesCS2D02G427200, TraesCS2D02G471500, TraesCS2D02G548900, TraesCS2D02G573400, TraesCS2D02G577800, TraesCS3A02G074100, TraesCS3A02G099300, TraesCS3A02G102100, TraesCS3A02G106600, TraesCS3A02G109200, TraesCS3A02G124700, TraesCS3A02G136500, TraesCS3A02G145300, TraesCS3A02G158600, TraesCS3A02G228600, TraesCS3A02G248700, TraesCS3A02G367500, TraesCS3A02G410800, TraesCS3A02G466400, TraesCS3A02G506300, TraesCS3A02G506700, TraesCS3A02G507200, TraesCS3B02G016900, TraesCS3B02G068000, TraesCS3B02G115500, TraesCS3B02G119800, TraesCS3B02G120000, TraesCS3B02G143300, TraesCS3B02G144800, TraesCS3B02G185400, TraesCS3B02G228500, TraesCS3B02G256000, TraesCS3B02G288700, TraesCS3B02G440400, TraesCS3B02G574500, TraesCS3D02G019200, TraesCS3D02G036600, TraesCS3D02G102200, TraesCS3D02G108700, TraesCS3D02G125800, TraesCS3D02G126000, TraesCS3D02G126400, TraesCS3D02G126500, TraesCS3D02G137200, TraesCS3D02G160300, TraesCS3D02G166300, TraesCS3D02G173300, TraesCS3D02G245400, TraesCS3D02G292100, TraesCS3D02G333100, TraesCS3D02G360400, TraesCS3D02G514200, TraesCS3D02G514700, TraesCS4A02G020400, TraesCS4A02G020900, TraesCS4A02G110900, TraesCS4A02G129400, TraesCS4A02G204900, TraesCS4A02G249400, TraesCS4A02G285900, TraesCS4A02G314500, TraesCS4A02G314600, TraesCS4A02G341600, TraesCS4A02G433000, TraesCS4A02G466700, TraesCS4A02G470200, TraesCS4A02G470500, TraesCS4B02G108600, TraesCS4B02G135000, TraesCS4B02G135800, TraesCS4B02G213500, TraesCS4B02G384600, TraesCS4B02G385700, TraesCS4B02G396200, TraesCS4D02G064200, TraesCS4D02G105700, TraesCS4D02G130600, TraesCS4D02G347300, TraesCS4D02G359400, TraesCS5A02G032800, TraesCS5A02G058600, TraesCS5A02G092800, TraesCS5A02G131000, TraesCS5A02G176800, TraesCS5A02G251390, TraesCS5A02G252800, TraesCS5A02G265700, TraesCS5A02G267300, TraesCS5A02G306400, TraesCS5A02G354300, TraesCS5A02G356100, TraesCS5A02G374000, TraesCS5A02G427900, TraesCS5A02G428000, TraesCS5A02G455000, TraesCS5A02G465100, TraesCS5A02G496600, TraesCS5B02G033000, TraesCS5B02G058500, TraesCS5B02G173100, TraesCS5B02G200800, TraesCS5B02G251300, TraesCS5B02G251500, TraesCS5B02G265400, TraesCS5B02G267800, TraesCS5B02G306600, TraesCS5B02G375900, TraesCS5B02G429600, TraesCS5B02G429900, TraesCS5B02G464000, TraesCS5B02G487600, TraesCS5B02G533000, TraesCS5D02G034900, TraesCS5D02G069300, TraesCS5D02G113000, TraesCS5D02G180100, TraesCS5D02G201200, TraesCS5D02G324600, TraesCS5D02G361600, TraesCS5D02G383500, TraesCS5D02G435900, TraesCS6A02G160500, TraesCS6A02G166000, TraesCS6A02G187800, TraesCS6A02G213300, TraesCS6A02G247900, TraesCS6A02G308600, TraesCS6A02G315300, TraesCS6A02G317500, TraesCS6A02G343100, TraesCS6A02G364100, TraesCS6A02G373300, TraesCS6A02G388400, TraesCS6B02G014400, TraesCS6B02G190900, TraesCS6B02G216800, TraesCS6B02G276800, TraesCS6B02G337300, TraesCS6D02G152200, TraesCS6D02G178300, TraesCS6D02G223100, TraesCS6D02G223200, TraesCS6D02G296900, TraesCS6D02G310600, TraesCS7A02G057400, TraesCS7A02G281700, TraesCS7A02G364400, TraesCS7A02G492900, TraesCS7B02G187600, TraesCS7B02G249700, TraesCS7B02G315000, TraesCS7B02G418500, TraesCS7B02G418600, TraesCS7B02G418900, TraesCS7D02G019000, TraesCS7D02G051000, TraesCS7D02G106000, TraesCS7D02G128100, TraesCS7D02G280200, TraesCS7D02G383600, TraesCS7D02G408300, TraesCS7D02G446400, TraesCS7D02G446900, TraesCS7D02G480600, TraesCS7D02G498100, TraesCSU02G249900